Glutathione metabolism in Ogataea polymorpha
Subsystem of GAPFILLING (hanpo-GEM), a genome-scale metabolic model of Ogataea polymorpha. It holds 24 reactions and 30 genes.

- glutathione disulfide + H+ + NADPH → 2 glutathione + NADP(+) in the mitochondrion. glutathione oxidoreductase (EC 1.8.1.7), encoded by (Hanpo2_87278 and Hanpo2_15533) or Hanpo2_15294 or (Hanpo2_15294 and Hanpo2_15533). Included by getModelFromHomology
- isocitrate + NADP(+) → 2-oxoglutarate + carbon dioxide + NADPH in the mitochondrion. isocitrate dehydrogenase (EC 1.1.1.42), encoded by Hanpo2_16487 or Hanpo2_75230. Included by getModelFromHomology
- isocitrate + NADP(+) → 2-oxoglutarate + carbon dioxide + NADPH in the peroxisome. isocitrate dehydrogenase (NADP+), peroxisomal (EC 1.1.1.42), encoded by Hanpo2_16487 or Hanpo2_75230. Included by getModelFromHomology
- H+ + ornithine → carbon dioxide + putrescine in the cytoplasm. ornithine decarboxylase (EC 4.1.1.17), encoded by Hanpo2_15772. Included by getModelFromHomology
- putrescine + S-adenosylmethioninamine → 5'-S-methyl-5'-thioadenosine + H+ + spermidine in the cytoplasm. spermidine synthase (EC 2.5.1.16), encoded by Hanpo2_102122 or Hanpo2_77849 or Hanpo2_9342. Included by getModelFromHomology
- S-adenosylmethioninamine + spermidine → 5'-S-methyl-5'-thioadenosine + H+ + spermine in the cytoplasm. spermine synthase (EC 2.5.1.22), encoded by Hanpo2_102122 or Hanpo2_77849 or Hanpo2_9342. Included by getModelFromHomology
- ADP + TRX1 → dADP + H2O + TRX1 disulphide in the cytoplasm. ribonucleotide reductase (EC 1.17.4.1), encoded by Hanpo2_16176 or Hanpo2_16630 or Hanpo2_75480. Included by getModelFromHomology
- ADP + TRX1 → dADP + H2O + TRX1 disulphide in the nucleus. ribonucleotide reductase (EC 1.17.4.1), encoded by Hanpo2_16176 or Hanpo2_16630 or Hanpo2_75480. Included by getModelFromHomology
- CDP + TRX1 → dCDP + H2O + TRX1 disulphide in the cytoplasm. ribonucleotide reductase (EC 1.17.4.1), encoded by Hanpo2_16176 or Hanpo2_16630 or Hanpo2_75480. Included by getModelFromHomology
- CDP + TRX1 → dCDP + H2O + TRX1 disulphide in the nucleus. ribonucleotide reductase (EC 1.17.4.1), encoded by Hanpo2_16176 or Hanpo2_16630 or Hanpo2_75480. Included by getModelFromHomology
- GDP + TRX1 → dGDP + H2O + TRX1 disulphide in the cytoplasm. ribonucleotide reductase (EC 1.17.4.1), encoded by Hanpo2_16176 or Hanpo2_16630 or Hanpo2_75480. Included by getModelFromHomology
- GDP + TRX1 → dGDP + H2O + TRX1 disulphide in the nucleus. ribonucleotide reductase (EC 1.17.4.1), encoded by Hanpo2_16176 or Hanpo2_16630 or Hanpo2_75480. Included by getModelFromHomology
- H+ + NADPH + TRX1 disulphide → NADP(+) + TRX1 in the mitochondrion. thioredoxin reductase (NADPH) (EC 1.8.1.7, 1.8.1.9), encoded by (Hanpo2_47747 and Hanpo2_9853) or (Hanpo2_47747 and Hanpo2_15533). Included by getModelFromHomology
- ATP + 2 H2O + 5-oxoproline → ADP + L-glutamate + phosphate in the cytoplasm. 5-oxo-L-proline amidohydrolase (ATP-hydrolysing) (EC 3.5.2.9), encoded by Hanpo2_102866 or Hanpo2_15852 or Hanpo2_24575 or Hanpo2_83562 or Hanpo2_83904 or Hanpo2_88885 or Hanpo2_102866 or Hanpo2_15852 or Hanpo2_24575 or Hanpo2_83562 or Hanpo2_83904 or Hanpo2_88885 or Hanpo2_102866 or Hanpo2_15852 or Hanpo2_24575 or Hanpo2_83562 or Hanpo2_83904 or Hanpo2_88885 or Hanpo2_102866 or Hanpo2_15852 or Hanpo2_24575 or Hanpo2_83562 or Hanpo2_83904 or Hanpo2_88885. Included by getModelFromHomology
- ATP + L-cysteine + L-glutamate → ADP + H+ + L-gamma-glutamyl-L-cysteine + phosphate in the cytoplasm. gamma-glutamylcysteine synthetase (EC 6.3.2.2), encoded by Hanpo2_78012. Included by getModelFromHomology
- ATP + L-gamma-glutamyl-L-cysteine + L-glycine → ADP + glutathione + H+ + phosphate in the cytoplasm. glutathione synthetase (EC 6.3.2.3), encoded by Hanpo2_16697. Included by getModelFromHomology
- glutathione + L-alanine → L-cysteinylglycine + L-gamma-glutamyl-L-alanine in the cytoplasm. g-glutamyltransferase (EC 2.3.2.2, 3.4.19.13), encoded by Hanpo2_16837. Included by getModelFromHomology
- glutathione + H2O ⇌ L-cysteinylglycine + L-glutamate in the cytoplasm. glutathione gamma-glutamylaminopeptidase (EC 3.4.19.13), encoded by Hanpo2_98449. Included by getModelFromHomology
- 2 glutathione + hydrogen peroxide ⇌ glutathione disulfide + 2 H2O in the cytoplasm. glutathione peridoxase (EC 1.11.1.15, 1.11.1.9), encoded by Hanpo2_16166 or Hanpo2_17131 or Hanpo2_76433 or Hanpo2_82283. Included by getModelFromHomology
- glutathione disulfide + H+ + NADPH → 2 glutathione + NADP(+) in the cytoplasm. glutathione oxidoreductase (EC 1.8.1.7), encoded by (Hanpo2_16166 and Hanpo2_15533) or (Hanpo2_87278 and Hanpo2_15533) or Hanpo2_15294. Included by getModelFromHomology
- D-glucose 6-phosphate + NADP(+) → 6-O-phosphono-D-glucono-1,5-lactone + H+ + NADPH in the cytoplasm. glucose 6-phosphate dehydrogenase (EC 1.1.1.49), encoded by Hanpo2_16324. Included by getModelFromHomology
- isocitrate + NADP(+) ⇌ 2-oxoglutarate + carbon dioxide + NADPH in the cytoplasm. isocitrate dehydrogenase (NADP) (EC 1.1.1.42), encoded by Hanpo2_16487 or Hanpo2_75230. Included by getModelFromHomology
- 6-phospho-D-gluconate + NADP(+) → carbon dioxide + D-ribulose 5-phosphate + NADPH in the cytoplasm. phosphogluconate dehydrogenase (EC 1.1.1.44), encoded by Hanpo2_17455. Included by getModelFromHomology
- isocitrate + NADP(+) → 2-oxoglutarate + carbon dioxide + NADPH in the cytoplasm. isocitrate dehydrogenase (NADP) (EC 1.1.1.42), encoded by Hanpo2_16487 or Hanpo2_75230. Included by getModelFromHomology